Organism: Ostreococcus lucimarinus
Source: MapMan bin assignment (Mercator4 X4, Ensembl Plants 39)

GPN1/QQT2 factor (1):
Xab1

GPN2/QQT1 factor (1):
- OSTLU_6392 (hypothetical protein)

MapMan bin: RNA biosynthesis > DNA-dependent RNA polymerase (Pol) complexes > nuclear import and assembly regulation
Identifier: 15.1.7
Parent bin: RNA biosynthesis > DNA-dependent RNA polymerase (Pol) complexes
Child terms with annotated genes: RNA biosynthesis > DNA-dependent RNA polymerase (Pol) complexes > nuclear import and assembly regulation > GPN1/QQT2 nuclear import factor (1); RNA biosynthesis > DNA-dependent RNA polymerase (Pol) complexes > nuclear import and assembly regulation > GPN2/QQT1 nuclear import factor (1)
